Organism: Pseudomonas linyingensis. Proteins placed by automatic annotation (unreviewed entries).

Sub-pathway: lipid IV(A) from (3R)-3-hydroxytetradecanoyl-[acyl-carrier-protein] and UDP-N-acetyl-alpha-D-glucosamine
Step 1 of 6: acyl-[acyl-carrier-protein]--UDP-N-acetylglucosamine O-acyltransferase (EC 2.3.1.129). Genes: lpxA (SAMN05216201_1038, A0A1H6UGY5)
  a (3R)-hydroxyacyl-[ACP] + UDP-N-acetyl-alpha-D-glucosamine = a UDP-3-O-[(3R)-3-hydroxyacyl]-N-acetyl-alpha-D-glucosamine + holo-[ACP] [RHEA:67812]
Step 2 of 6: UDP-3-O-acyl-N-acetylglucosamine deacetylase (EC 3.5.1.108). Genes: lpxC (SAMN05216201_101366, A0A1H6SAS6)
  a UDP-3-O-[(3R)-3-hydroxyacyl]-N-acetyl-alpha-D-glucosamine + H2O = a UDP-3-O-[(3R)-3-hydroxyacyl]-alpha-D-glucosamine + acetate [RHEA:67816]
Step 4 of 6: UDP-2,3-diacylglucosamine diphosphatase (EC 3.6.1.54). Genes: lpxH (SAMN05216201_103329, A0A1H6VCK9)
  UDP-2-N,3-O-bis[(3R)-3-hydroxytetradecanoyl]-alpha-D-glucosamine + H2O = 2-N,3-O-bis[(3R)-3-hydroxytetradecanoyl]-alpha-D-glucosaminyl 1-phosphate + UMP + 2 H(+) [RHEA:25213]
Step 6 of 6: tetraacyldisaccharide 4'-kinase (EC 2.7.1.130). Genes: lpxK (SAMN05216201_103164, A0A1H6UN07)
  a lipid A disaccharide + ATP = a lipid IVA + ADP + H(+) [RHEA:67840]

Pathway: lipid IV(A) biosynthesis (glycolipid biosynthesis) in Pseudomonas linyingensis.
